Novobiocin biosynthesis - Burkholderia ambifaria AMMD
KEGG pathway bam00401
Organism: Burkholderia ambifaria AMMD (Prokaryotes > Bacteria > Betaproteobacteria > Burkholderia)
The steps and any description are KEGG's general ones. This genome's genes are matched to them by orthology.
Class: Metabolism > Biosynthesis of other secondary metabolites

Reactions:
L-Tyrosine <=> 3-(4-Hydroxyphenyl)pyruvate. L-Tyrosine + 2-Oxoglutarate <=> 3-(4-Hydroxyphenyl)pyruvate + L-Glutamate (R00734, EC 2.6.1.57, 2.6.1.9). Catalysed by histidinol-phosphate aminotransferase: Bamb_0344, Bamb_2865; aromatic-amino-acid transaminase: Bamb_2249, Bamb_3759.
Prephenate => 3-(4-Hydroxyphenyl)pyruvate. Prephenate + NAD+ <=> 3-(4-Hydroxyphenyl)pyruvate + CO2 + NADH + H+ (R01728, EC 1.3.1.12). Catalysed by prephenate dehydrogenase: Bamb_0920.
